L-kynurenine degradation in Cladophialophora psammophila CBS 110553

Class: Amino-acid degradation. Proteins placed by automatic annotation (unreviewed entries).

Sub-pathway: L-alanine and anthranilate from L-kynurenine
Step 1 of 1: kynureninase (EC 3.7.1.3). Genes: BNA5 (A1O5_08007, W9WLL5)
  3-hydroxy-L-kynurenine + H2O = 3-hydroxyanthranilate + L-alanine + H(+) [RHEA:25143]
  L-kynurenine + H2O = anthranilate + L-alanine + H(+) [RHEA:16813]
